A KEGG organism pathway
Organism: Brevibacterium aurantiacum (Prokaryotes > Bacteria > Actinomycetota > Brevibacterium)
Projected from a reference pathway through KEGG orthologs, so not all of it need apply to this organism.

Reactions:
L-Tyrosine <=> 3-(4-Hydroxyphenyl)pyruvate. L-Tyrosine + 2-Oxoglutarate <=> 3-(4-Hydroxyphenyl)pyruvate + L-Glutamate (R00734, EC 2.6.1.9). Catalysed by histidinol-phosphate aminotransferase: BLSMQ_0842, BLSMQ_2487, BLSMQ_2878.
2-Hydroxy-5-carboxymethylmuconate semialdehyde <=> 5-Carboxymethyl-2-hydroxymuconate. 2-Hydroxy-5-carboxymethylmuconate semialdehyde + NAD+ + H2O <=> 5-Carboxymethyl-2-hydroxymuconate + NADH + H+ (R04418, EC 1.2.1.60). Catalysed by 5-carboxymethyl-2-hydroxymuconic-semialdehyde dehydrogenase: BLSMQ_0806.
3,4-Dihydroxyphenylacetaldehyde => 3,4-Dihydroxyphenylacetate. 3,4-Dihydroxyphenylacetaldehyde + NAD+ + H2O <=> 3,4-Dihydroxyphenylacetate + NADH + H+ (R03300, EC 1.2.1.39). Catalysed by phenylacetaldehyde dehydrogenase: BLSMQ_0327.
Tyramine => 4-Hydroxyphenylacetaldehyde. Tyramine + H2O + Oxygen <=> 4-Hydroxyphenylacetaldehyde + Ammonia + Hydrogen peroxide (R02382, EC 1.4.3.21). Catalysed by primary-amine oxidase: BLSMQ_0725.
4-Hydroxyphenylacetaldehyde <=> 4-Hydroxyphenylacetate. 4-Hydroxyphenylacetaldehyde + NAD+ + H2O <=> 4-Hydroxyphenylacetate + NADH + H+ (R02695, EC 1.2.1.39). Catalysed by phenylacetaldehyde dehydrogenase: BLSMQ_0327.
2-Hydroxyhepta-2,4-dienedioate => 2,4-Dihydroxyhept-2-enedioate. 2-Hydroxyhepta-2,4-dienedioate + H2O <=> 2,4-Dihydroxyhept-2-enedioate (R06897, EC 4.2.1.-). Catalysed by 2-oxo-hept-3-ene-1,7-dioate hydratase: BLSMQ_0808.
2,4-Dihydroxyhept-2-enedioate => Succinate semialdehyde. Succinate semialdehyde + Pyruvate <=> 2,4-Dihydroxyhept-2-enedioate (R01647, EC 4.1.2.52). Catalysed by 4-hydroxy-2-oxoheptanedioate aldolase: BLSMQ_0234, BLSMQ_0809.
Succinate semialdehyde => Succinate. Succinate semialdehyde + NAD+ + H2O <=> Succinate + NADH + H+ (R00713, EC 1.2.1.16). Catalysed by succinate-semialdehyde dehydrogenase / glutarate-semialdehyde dehydrogenase: BLSMQ_0014, BLSMQ_0091, BLSMQ_3177, BLSMQ_3195, BLSMQ_3693.
Succinate semialdehyde => Succinate. Succinate semialdehyde + NADP+ + H2O <=> Succinate + NADPH + H+ (R00714, EC 1.2.1.16, 1.2.1.79). Catalysed by succinate-semialdehyde dehydrogenase / glutarate-semialdehyde dehydrogenase: BLSMQ_0014, BLSMQ_0091, BLSMQ_3177, BLSMQ_3195, BLSMQ_3693.
2-Oxohept-3-enedioate => 2,4-Dihydroxyhept-2-enedioate. 2-Oxohept-3-enedioate + H2O <=> 2,4-Dihydroxyhept-2-enedioate (R04132, EC 4.2.1.-). Catalysed by 2-oxo-hept-3-ene-1,7-dioate hydratase: BLSMQ_0808.
Dopamine => 3,4-Dihydroxyphenylacetaldehyde. Dopamine + H2O + Oxygen <=> 3,4-Dihydroxyphenylacetaldehyde + Ammonia + Hydrogen peroxide (R04300, EC 1.4.3.21). Catalysed by primary-amine oxidase: BLSMQ_0725.
3,4-Dihydroxyphenylethyleneglycol <=> 3,4-Dihydroxymandelaldehyde. 3,4-Dihydroxyphenylethyleneglycol + NAD+ <=> 3,4-Dihydroxymandelaldehyde + NADH + H+ (R04880, EC 1.1.1.1). Catalysed by S-(hydroxymethyl)glutathione dehydrogenase / alcohol dehydrogenase: BLSMQ_0326; alcohol dehydrogenase, propanol-preferring: BLSMQ_1202, BLSMQ_2632.

Name of this pathway: Tyrosine metabolism - Brevibacterium aurantiacum
KEGG pathway blin00350
Class: Metabolism > Amino acid metabolism
